Organism: Gracilibacillus halotolerans. Proteins placed by automatic annotation (unreviewed entries).

Sub-pathway: FAD from FMN
Step 1 of 1: FAD synthase (EC 2.7.7.2); riboflavin kinase (EC 2.7.1.26). Genes: GGQ92_000251 (A0A841RKI6)
  FMN + ATP + H(+) = FAD + diphosphate [RHEA:17237]
  riboflavin + ATP = FMN + ADP + H(+) [RHEA:14357]

Pathway: FAD biosynthesis (cofactor biosynthesis) in Gracilibacillus halotolerans.
